Oxidoreductases: acting on the CH-OH group of donors (EC 1.1) in the metabolic network bigg_iSDY_1059 of Shigella dysenteriae serotype 1 (strain Sd197)

- Hydroxypyruvate reductase (NADH) (HPYRRx): NADH + H(+) + 3-hydroxypyruvate => (R)-glycerate + NAD(+) [cytoplasm]. Genes: SDY_1004 or SDY_4350. EC 1.1.1.81
- Glycerol dehydrogenase (GLYCDx): NAD(+) + glycerol => NADH + H(+) + dihydroxyacetone [cytoplasm]. Genes: SDY_3780. EC 1.1.1.6
- Glycolate dehydrogenase (NAD) (GLYCLTDx): NADH + H(+) + glyoxylate => NAD(+) + glycolate [cytoplasm]. Genes: SDY_1004 or SDY_4350. EC 1.1.1.79, 1.1.1.81
- Glycolate dehydrogenase (NADP) (GLYCLTDy): NADPH + H(+) + glyoxylate => NADP(+) + glycolate [cytoplasm]. Genes: SDY_1004 or SDY_4350. EC 1.1.1.79
- Hydroxypyruvate reductase (NADPH) (HPYRRy): NADPH + H(+) + 3-hydroxypyruvate => (R)-glycerate + NADP(+) [cytoplasm]. Genes: SDY_1004 or SDY_4350. EC 1.1.1.81, 1.1.1.79
- Phosphogluconate dehydrogenase (GND): NADP(+) + 6-phospho-D-gluconate => NADPH + CO2 + D-ribulose 5-phosphate [cytoplasm]. Genes: SDY_2212. EC 1.1.1.44
- Histidinol dehydrogenase (HISTD): L-histidinol + 2 NAD(+) + H2O => L-histidine + 2 NADH + 3 H(+) [cytoplasm]. Genes: SDY_2221. EC 1.1.1.23
- Tartronate semialdehyde reductase (TRSARr): (R)-glycerate + NAD(+) <=> NADH + H(+) + 2-hydroxy-3-oxopropanoate [cytoplasm]. Genes: SDY_3319. EC 1.1.1.60
- Homoserine dehydrogenase (NADPH) (HSDy): NADP(+) + L-homoserine <=> NADPH + H(+) + L-aspartate 4-semialdehyde [cytoplasm]. Genes: SDY_3775 or SDY_0002. EC 1.1.1.3
- 3-isopropylmalate dehydrogenase (IPMD): NAD(+) + (2R,3S)-3-isopropylmalate => NADH + (2S)-2-isopropyl-3-oxosuccinate + H(+) [cytoplasm]. Genes: SDY_0100. EC 1.1.1.85
- L-serine dehydrogenase (LSERDHr): NADP(+) + L-serine <=> NADPH + H(+) + 2-aminomalonate semialdehyde [cytoplasm]. Genes: SDY_1586. EC 1.1.1.276
- Malate oxidase (MOX): (S)-malate + O2 <=> oxaloacetate + H2O2 [cytoplasm]. EC 1.1.5.4
- Malonic semialdehyde reductase (MSAR): 3-oxopropanoate + NADPH + H(+) => NADP(+) + 3-hydroxypropanoate [cytoplasm]. Genes: SDY_1586 or SDY_0983. EC 1.1.1.298
- 2-Oxo-4-methyl-3-carboxypentanoate decarboxylation (OMCDC): (2S)-2-isopropyl-3-oxosuccinate + H(+) => CO2 + 4-methyl-2-oxopentanoate [cytoplasm]. Genes: s0001. EC 1.1.1.85
- Erythronate 4-phosphate (4per) dehydrogenase (PERD): NADH + (R)-3-hydroxy-2-oxo-4-phosphooxybutanoate + H(+) <=> 4-phospho-D-erythronate + NAD(+) [cytoplasm]. Genes: SDY_2519. EC 1.1.1.290
- Phosphoglycerate dehydrogenase (PGCD): NAD(+) + (2R)-3-phosphoglycerate => NADH + H(+) + 3-phosphooxypyruvate [cytoplasm]. Genes: SDY_3169. EC 1.1.1.95
- L-threonine dehydrogenase (THRD): NAD(+) + L-threonine => (2S)-2-amino-3-oxobutanoate + NADH + H(+) [cytoplasm]. Genes: SDY_4049. EC 1.1.1.103
- Shikimate dehydrogenase (SHK3Dr): NADP(+) + shikimate <=> NADPH + H(+) + 3-dehydroshikimate [cytoplasm]. Genes: SDY_3458 or SDY_1475. EC 1.1.1.25, 1.1.1.282
- Galactitol-1-phosphate dehydrogenase (GLTPD): NADH + alpha-D-tagatopyranose 1-phosphate + H(+) <=> galactitol 1-phosphate + NAD(+) [cytoplasm]. Genes: SDY_2263. EC 1.1.1.251
- Ketol-acid reductoisomerase (2-Acetolactate) (KARA2): (2R,3R)-2,3-dihydroxy-3-methylpentanoate + NADP(+) <=> NADPH + H(+) + (S)-2-ethyl-2-hydroxy-3-oxobutanoate [cytoplasm]. Genes: SDY_3974. EC 1.1.1.86
- Quinate dehydrogenase (QUINDH): L-quinate + NAD(+) <=> NADH + H(+) + 3-dehydroquinate [cytoplasm]. Genes: SDY_1475. EC 1.1.1.282
- DTDP-4-dehydrorhamnose reductase (TDPDRR): dTDP-4-dehydro-beta-L-rhamnose + NADPH + H(+) => dTDP-beta-L-rhamnose + NADP(+) [cytoplasm]. Genes: SDY_2205. EC 1.1.1.133
- 3-oxoacyl-[acyl-carrier-protein] reductase (n-C10:0) (3OAR100): NADP(+) + (R)-3-Hydroxydecanoyl-[acyl-carrier protein] <=> NADPH + 3-Oxodecanoyl-[acyl-carrier protein] [cytoplasm]. Genes: SDY_2057. EC 1.1.1.100
- 3-oxoacyl-[acyl-carrier-protein] reductase (n-C12:0) (3OAR120): NADP(+) + (R)-3-Hydroxydodecanoyl-[acyl-carrier protein] <=> NADPH + 3-Oxododecanoyl-[acyl-carrier protein] [cytoplasm]. Genes: SDY_2057. EC 1.1.1.100
- 3-oxoacyl-[acyl-carrier-protein] reductase (n-C14:0) (3OAR140): NADP(+) + (3R)-3-Hydroxytetradecanoyl-[acyl-carrier protein] <=> NADPH + 3-Oxotetradecanoyl-[acyl-carrier protein] [cytoplasm]. Genes: SDY_2057. EC 1.1.1.100
- 3-oxoacyl-[acyl-carrier-protein] reductase (n-C16:0) (3OAR160): NADP(+) + R-3-hydroxypalmitoyl-[acyl-carrier protein] <=> NADPH + 3-Oxohexadecanoyl-[acyl-carrier protein] [cytoplasm]. Genes: SDY_2057. EC 1.1.1.100
- 3-oxoacyl-[acyl-carrier-protein] reductase (n-C18:0) (3OAR180): NADP(+) + (R)-3-Hydroxyoctadecanoyl-[acyl-carrier protein] <=> NADPH + 3-Oxooctadecanoyl-[acyl-carrier protein] [cytoplasm]. Genes: SDY_2057. EC 1.1.1.100
- 3-oxoacyl-[acyl-carrier-protein] reductase (n-C4:0) (3OAR40): NADP(+) + (3R)-3-Hydroxyacyl-[acyl-carrier protein] <=> NADPH + acetoacetyl-[acp] [cytoplasm]. Genes: SDY_2057. EC 1.1.1.100
- 3-oxoacyl-[acyl-carrier-protein] reductase (n-C6:0) (3OAR60): NADP(+) + (R)-3-Hydroxyhexanoyl-[acyl-carrier protein] <=> NADPH + 3-Oxohexanoyl-[acyl-carrier protein] [cytoplasm]. Genes: SDY_2057. EC 1.1.1.100
- 3-oxoacyl-[acyl-carrier-protein] reductase (n-C8:0) (3OAR80): NADP(+) + (R)-3-Hydroxyoctanoyl-[acyl-carrier protein] <=> NADPH + 3-Oxooctanoyl-[acyl-carrier protein] [cytoplasm]. Genes: SDY_2057. EC 1.1.1.100
- 1-deoxy-D-xylulose reductoisomerase (DXPRIi): NADPH + H(+) + 1-deoxy-D-xylulose 5-phosphate => NADP(+) + 2-C-methyl-D-erythritol 4-phosphate [cytoplasm]. Genes: SDY_0189. EC 1.1.1.267
- Ketol-acid reductoisomerase (2,3-dihydroxy-3-methylbutanoate) (KARA1): (2S)-2-acetolactate + NADPH + H(+) <=> NADP(+) + (2R)-2,3-dihydroxy-3-methylbutanoate [cytoplasm]. Genes: SDY_3974. EC 1.1.1.86
- 3-hydroxyacyl-CoA dehydrogenase (3-oxohexanoyl-CoA) (HACD2/HACD2i): 3-oxohexanoyl-CoA + NADH + H(+) <=> (3S)-hydroxyhexanoyl-CoA + NAD(+) [cytoplasm]. Genes: SDY_3899 or SDY_2542. EC 1.1.1.35
- 3-hydroxyacyl-CoA dehydrogenase (3-oxododecanoyl-CoA) (HACD5/HACD5i): NADH + 3-oxododecanoyl-CoA + H(+) <=> (3S)-3-hydroxydodecanoyl-CoA + NAD(+) [cytoplasm]. Genes: SDY_3899 or SDY_2542. EC 1.1.1.35
- 3-hydroxyacyl-CoA dehydrogenase (3-oxotetradecanoyl-CoA) (HACD6/HACD6i): 3-oxotetradecanoyl-CoA + NADH + H(+) <=> (3S)-hydroxytetradecanoyl-CoA + NAD(+) [cytoplasm]. Genes: SDY_3899 or SDY_2542. EC 1.1.1.35
- 3-hydroxyacyl-CoA dehydrogenase (3-oxooctadecanoyl-CoA), peroxisomal (HACD8/HACD8i): 3-oxooctadecanoyl-CoA + NADH + H(+) <=> (3S)-hydroxyoctadecanoyl-CoA + NAD(+) [cytoplasm]. Genes: SDY_3899 or SDY_2542. EC 1.1.1.35
- IMP dehydrogenase (IMPD): IMP + NAD(+) + H2O => XMP + NADH + H(+) [cytoplasm]. Genes: SDY_2704. EC 1.1.1.205
- UDP-glucuronate C-4'' decarboxylase (UDPGDC): UDP-alpha-D-glucuronate + NAD(+) => NADH + CO2 + UDP-beta-L-threo-pentopyranos-4-ulose [cytoplasm]. Genes: SDY_2451. EC 1.1.1.305
- 3-hydroxyacyl-CoA dehydrogenase (acetoacetyl-CoA) (HACD1/HACD1i): acetoacetyl-CoA + NADH + H(+) <=> (3S)-3-hydroxybutanoyl-CoA + NAD(+) [cytoplasm]. Genes: SDY_3899 or SDY_2542. EC 1.1.1.35
- Isocitrate dehydrogenase (NADP) (ICDHyr): NADP(+) + isocitrate(3-) <=> 2-oxoglutarate + NADPH + CO2 [cytoplasm]. Genes: SDY_2016. EC 1.1.1.42
- Sorbitol-6-phosphate dehydrogenase (SBTPD): beta-D-fructose 6-phosphate + NADH + H(+) <=> D-sorbitol 6-phosphate + NAD(+) [cytoplasm]. Genes: SDY_2902. EC 1.1.1.140
- Aminopropanol dehydrogenase reversible (APPLDHr): aminoacetone + NADH + H(+) <=> (R)-1-aminopropan-2-ol + NAD(+) [cytoplasm]. Genes: SDY_3780. EC 1.1.1.75
- 3-hydroxyacyl-CoA dehydrogenase (3-oxohexadecanoyl-CoA) (HACD7/HACD7i): 3-oxohexadecanoyl-CoA + NADH + H(+) <=> (3S)-hydroxyhexadecanoyl-CoA + NAD(+) [cytoplasm]. Genes: SDY_3899 or SDY_2542. EC 1.1.1.35
- (S)-Malate:(acceptor) oxidoreductase (DMALRED): FAD + (S)-malate => FADH2 + 2 H(+) + oxaloacetate [cytoplasm]. Genes: SDY_0866. EC 1.1.5.4
- D-Lactaldehyde:NAD+ 1-oxidoreductase (LALDO2x): NADH + methylglyoxal => NAD(+) + (R)-lactaldehyde [cytoplasm]. Genes: SDY_3780. EC 1.1.1.78, 1.1.1.79
- D-lactate dehydrogenase (LDH_D): NADH + H(+) + pyruvate <=> NAD(+) + (R)-lactate [cytoplasm]. Genes: SDY_2155 or SDY_1464. EC 1.1.1.28
- D-lactate dehydrogenase (LDH_D2): ubiquinone-8 + (R)-lactate => ubiquinol-8 + pyruvate [cytoplasm]. Genes: SDY_2155. EC 1.1.2.4
- L-Lactate dehydrogenase (ubiquinone) (L_LACD2): ubiquinone-8 + (S)-lactate => ubiquinol-8 + pyruvate [cytoplasm]. Genes: SDY_4038. EC 1.1.2.3
- L-Lactate dehydrogenase (menaquinone) (L_LACD3): MK-8 + (S)-lactate => Menaquinol 8 + pyruvate [cytoplasm]. Genes: SDY_4038. EC 1.1.2.3
- Malic enzyme (NAD) (ME1): (S)-malate + NAD(+) => NADH + CO2 + pyruvate [cytoplasm]. Genes: maeA. EC 1.1.1.38
- Malate decarboxylating oxidoreductase (decarboxylating) (MALDDH): (R)-malate + NAD(+) => NADH + CO2 + pyruvate [cytoplasm]. Genes: SDY_1701. EC 1.1.1.83
- Malate dehydrogenase (MDH): NADH + H(+) + oxaloacetate <=> (S)-malate + NAD(+) [cytoplasm]. Genes: SDY_3412. EC 1.1.1.37
- Malate dehydrogenase (ubiquinone 8 as acceptor) (MDH2): (S)-malate + ubiquinone-8 => ubiquinol-8 + oxaloacetate [cytoplasm]. Genes: SDY_0866. EC 1.1.5.4
- Malic enzyme (NADP) (ME2): (S)-malate + NADP(+) => NADPH + CO2 + pyruvate [cytoplasm]. Genes: SDY_2645. EC 1.1.1.40
- 3-hydroxyacyl-CoA dehydrogenase (3-oxooctanoyl-CoA) (HACD3/HACD3i): 3-oxooctanoyl-CoA + NADH + H(+) <=> (3S)-hydroxyoctanoyl-CoA + NAD(+) [cytoplasm]. Genes: SDY_3899 or SDY_2542. EC 1.1.1.35
- L-Lactaldehyde:NADP+ 1-oxidoreductase (LALDO3): NADPH + H(+) + methylglyoxal => NADP(+) + (S)-lactaldehyde [cytoplasm]. EC 1.1.1.283
- UDP-N-acetyl-D-mannosamine oxidoreductase (UACMAMO): UDP-N-acetyl-alpha-D-mannosamine + 2 NAD(+) + H2O => UDP-N-acetyl-alpha-D-mannosaminouronate + 2 NADH + 3 H(+) [cytoplasm]. Genes: SDY_3961. EC 1.1.1.336
- UDPglucose 6-dehydrogenase (UDPGD): UDP-alpha-D-glucose + 2 NAD(+) + H2O => UDP-alpha-D-glucuronate + 2 NADH + 3 H(+) [cytoplasm]. Genes: SDY_2213. EC 1.1.1.22
- 3-hydroxyacyl-CoA dehydrogenase (3-oxodecanoyl-CoA) (HACD4/HACD4i): 3-oxodecanoyl-CoA + NADH + H(+) <=> (3S)-hydroxydecanoyl-CoA + NAD(+) [cytoplasm]. Genes: SDY_3899 or SDY_2542. EC 1.1.1.35
- Glucose 6-phosphate dehydrogenase (G6PDH2r): 6-phospho-D-glucono-1,5-lactone + NADPH + H(+) <=> D-glucose 6-phosphate + NADP(+) [cytoplasm]. Genes: SDY_1138. EC 1.1.1.49
- Lacaldehyde reductase (R-propane-1,2-diol forming) (LCARR): NADH + (R)-lactaldehyde <=> (R)-Propane-1,2-diol + NAD(+) [cytoplasm]. EC 1.1.1.77
- Lacaldehyde reductase (S-propane-1,2-diol forming) (LCARS): NADH + (S)-lactaldehyde <=> (S)-propane-1,2-diol + NAD(+) [cytoplasm]. Genes: SDY_3016. EC 1.1.1.77
- 5-amino-6-(5-phosphoribosylamino)uracil reductase (APRAUR): 5-amino-6-(5-phospho-D-ribosylamino)uracil + NADPH + H(+) => 5-amino-6-(5-phospho-D-ribitylamino)uracil + NADP(+) [cytoplasm]. Genes: SDY_0320. EC 1.1.1.193
- L-allo-threonine dehydrogenase (ATHRDHr): (2S)-2-amino-3-oxobutanoate + NADPH <=> L-allo-threonine + NADP(+) [cytoplasm]. Genes: SDY_1586. EC 1.1.1.381
- Glycerol-3-phosphate dehydrogenase (ubiquinone-8) (G3PD5): ubiquinone-8 + sn-glycerol 3-phosphate => ubiquinol-8 + dihydroxyacetone phosphate [cytoplasm]. Genes: (SDY_2437 and SDY_2438 and SDY_2436) or SDY_3649. EC 1.1.5.3
- 3-oxoacyl-[acyl-carrier-protein] reductase (n-C12:1) (3OAR121): NADPH + 3-oxo-cis-dodec-5-enoyl-[acyl-carrier protein] => NADP(+) + (R)-3-hydroxy-cis-dodec-5-enoyl-[acyl-carrier protein] [cytoplasm]. Genes: SDY_2057. EC 1.1.1.100
- 3-oxoacyl-[acyl-carrier-protein] reductase (n-C14:1) (3OAR141): NADPH + 3-oxo-cis-myristol-7-eoyl-[acyl-carrier protein] => NADP(+) + (R)-3-hydroxy-cis-myristol-7-eoyl-[acyl-carrier protein] [cytoplasm]. Genes: SDY_2057. EC 1.1.1.100
- 3-oxoacyl-[acyl-carrier-protein] reductase (n-C16:1) (3OAR161): NADPH + 3-oxo-cis-palm-9-eoyl-[acyl-carrier protein] => NADP(+) + (R)-3-hydroxy-cis-palm-9-eoyl-[acyl-carrier protein] [cytoplasm]. Genes: SDY_2057. EC 1.1.1.100
- 3-oxoacyl-[acyl-carrier-protein] reductase (n-C18:1) (3OAR181): NADPH + 3-oxo-cis-vacc-11-enoyl-[acyl-carrier protein] => NADP(+) + (R)-3-hydroxy-cis-vacc-11-enoyl-[acyl-carrier protein] [cytoplasm]. Genes: SDY_2057. EC 1.1.1.100
- Alcohol dehydrogenase (ethanol) (ALCD2x): ethanol + NAD(+) <=> NADH + H(+) + acetaldehyde [cytoplasm]. Genes: SDY_1608 or SDY_1295. EC 1.1.1.1
- Aldose reductase (methylglyoxal) (ALR2): NADPH + H(+) + methylglyoxal => NADP(+) + hydroxyacetone [cytoplasm]. Genes: SDY_3073 or SDY_3061 or SDY_1486 or SDY_0226. EC 1.1.1.21
- L-2-amino-3-oxobutanoate decarboxylation (spontaneous) (AOBUTDs): (2S)-2-amino-3-oxobutanoate + H(+) => aminoacetone + CO2 [cytoplasm]. Genes: s0001. EC 1.1.1.381
- Choline dehydrogenase (CHOLD): NAD(+) + choline => NADH + H(+) + betaine aldehyde [cytoplasm]. Genes: SDY_1295. EC 1.1.1.1
- 2,5-diketo-D-gluconate reductase (DKGLCNR1): NADPH + 2,5-didehydro-D-gluconate => 2-Dehydro-L-gulonate + NADP(+) [cytoplasm]. Genes: SDY_3061 or SDY_0226. EC 1.1.1.274
- 2,5-diketo-D-gluconate reductase (NADPH) (DKGLCNR2y): NADPH + H(+) + 2,5-didehydro-D-gluconate => NADP(+) + 5-dehydro-D-gluconate [cytoplasm]. Genes: SDY_4350. EC 1.1.1.215
- 2-dehydropantoate 2-reductase (DPR): NADPH + H(+) + 2-dehydropantoate => NADP(+) + (R)-pantoate [cytoplasm]. Genes: SDY_3974 or SDY_0305. EC 1.1.1.169, 1.1.1.86
- Glycerol-3-phosphate dehydrogenase (NADP) (G3PD2): NADP(+) + sn-glycerol 3-phosphate <=> NADPH + H(+) + dihydroxyacetone phosphate [cytoplasm]. Genes: SDY_4041. EC 1.1.1.94
- Glycerol-3-phosphate dehydrogenase (demethylmenaquinone-8) (G3PD7): sn-glycerol 3-phosphate + 2-demethylmenaquinone-8 => 2-demethylmenaquinol-8 + dihydroxyacetone phosphate [cytoplasm]. Genes: SDY_2437 and SDY_2438 and SDY_2436. EC 1.1.5.3
